Carbohydrate metabolism > oligosaccharide metabolism > raffinose synthase
Sequoiadendron giganteum, MapMan bin assignment (PLAZA 5.0)

Identifier: 3.4.2
Parent bin: Carbohydrate metabolism > oligosaccharide metabolism

Genes assigned to this bin (1):
- SEGI_37165
